Organism: Paenibacillus montanisoli. Proteins placed by automatic annotation (unreviewed entries).

Sub-pathway: sulfite from sulfate
Step 1 of 3: sulfate adenylyltransferase (EC 2.7.7.4). Genes: sat (DL346_28205, A0A328TRT0)
  sulfate + ATP + H(+) = adenosine 5'-phosphosulfate + diphosphate [RHEA:18133]
Step 2 of 3: adenylyl-sulfate kinase (EC 2.7.1.25). Genes: cysC (DL346_07970, A0A328U749)
  adenosine 5'-phosphosulfate + ATP = 3'-phosphoadenylyl sulfate + ADP + H(+) [RHEA:24152]

Sub-pathway: hydrogen sulfide from sulfite (NADPH route)
Step 1 of 1: assimilatory sulfite reductase (NADPH) (EC 1.8.1.2). Genes: cysI (DL346_10555, A0A328TZA3)
  hydrogen sulfide + 3 NADP(+) + 3 H2O = sulfite + 3 NADPH + 4 H(+) [RHEA:13801]

Pathway: hydrogen sulfide biosynthesis (sulfur metabolism) in Paenibacillus montanisoli.
